A KEGG organism pathway
Organism: Ziziphus jujuba (Chinese jujube) (Eukaryotes > Plants > Eudicots > Buckthorn family)
Genes are placed on KEGG's reference pathway by orthology. The organism may not use every step.

Reaction sequence 1:
1) L-Ornithine <=> L-Glutamate 5-semialdehyde. L-Ornithine + 2-Oxoglutarate <=> L-Glutamate 5-semialdehyde + L-Glutamate (R00667, EC 2.6.1.13). Catalysed by ornithine--oxo-acid transaminase: 107412663.
2) L-Glutamate 5-semialdehyde <=> (S)-1-Pyrroline-5-carboxylate. L-Glutamate 5-semialdehyde <=> (S)-1-Pyrroline-5-carboxylate + H2O (R03314). Non-enzymatic.
3) (S)-1-Pyrroline-5-carboxylate <=> L-Proline. L-Proline + NAD+ <=> (S)-1-Pyrroline-5-carboxylate + NADH + H+ (R01248, EC 1.5.1.2). Catalysed by pyrroline-5-carboxylate reductase: 107433769, 107433796. Alternatively: L-Proline + NADP+ <=> (S)-1-Pyrroline-5-carboxylate + NADPH + H+ (R01251, EC 1.5.1.2). Catalysed by pyrroline-5-carboxylate reductase: 107433769, 107433796.
4) L-Proline => (S)-1-Pyrroline-5-carboxylate. L-Proline + Quinone <=> (S)-1-Pyrroline-5-carboxylate + Hydroquinone (R01253, EC 1.5.5.2). Catalysed by proline dehydrogenase: 107416498.

Reaction sequence 2:
1) L-Glutamate => L-Glutamyl 5-phosphate. ATP + L-Glutamate <=> ADP + L-Glutamyl 5-phosphate (R00239, EC 2.7.2.11). Catalysed by delta-1-pyrroline-5-carboxylate synthetase: 107413210, 107430799.
2) L-Glutamyl 5-phosphate => L-Glutamate 5-semialdehyde. L-Glutamate 5-semialdehyde + Orthophosphate + NADP+ <=> L-Glutamyl 5-phosphate + NADPH + H+ (R03313, EC 1.2.1.41). Catalysed by delta-1-pyrroline-5-carboxylate synthetase: 107413210, 107430799.
3) L-Glutamate 5-semialdehyde <=> (S)-1-Pyrroline-5-carboxylate. L-Glutamate 5-semialdehyde <=> (S)-1-Pyrroline-5-carboxylate + H2O (R03314). Non-enzymatic.
4) (S)-1-Pyrroline-5-carboxylate <=> L-Proline. Reaction R01251 (107433769, 107433796), as in step 3 of reaction sequence 1.

Reaction sequence 3:
1) L-Arginine => L-Ornithine. L-Arginine + H2O <=> L-Ornithine + Urea (R00551, EC 3.5.3.1). Catalysed by arginase: 107407224.
2) L-Ornithine => Putrescine. L-Ornithine <=> Putrescine + CO2 (R00670, EC 4.1.1.17). Catalysed by ornithine decarboxylase: 107422492.

Reaction sequence 4 (genes listed for only part of it):
1) L-Arginine => Agmatine. L-Arginine <=> Agmatine + CO2 (R00566, EC 4.1.1.19). Catalysed by arginine decarboxylase: 107426702.
2) Agmatine => Putrescine. Reaction R01157. No gene is listed for this step.
3) New starting compound: S-Adenosyl-L-methionine => S-Adenosylmethioninamine. S-Adenosyl-L-methionine + H+ <=> S-Adenosylmethioninamine + CO2 (R00178, EC 4.1.1.50). Catalysed by S-adenosylmethionine decarboxylase: 107416501, 107423231, 107428270.
4) S-Adenosylmethioninamine + Putrescine => Spermidine. S-Adenosylmethioninamine + Putrescine <=> 5'-Methylthioadenosine + Spermidine (R01920, EC 2.5.1.16). Catalysed by spermidine synthase: 107405731, 107414606, 125418593.

Further reactions:
* N4-Acetylaminobutanal => 4-Acetamidobutanoate. N4-Acetylaminobutanal + NAD+ + H2O <=> 4-Acetamidobutanoate + NADH + H+ (R05050, EC 1.2.1.3). Catalysed by aldehyde dehydrogenase (NAD+): 107405734, 107412581, 107418949, 107425367, 107428629, 125421093, 132803832; aldehyde dehydrogenase family 7 member A1: 107423905.
* L-Glutamate 5-semialdehyde => L-Glutamate. L-Glutamate 5-semialdehyde + NADP+ + H2O <=> L-Glutamate + NADPH + H+ (R13148, EC 1.2.1.88). Catalysed by 1-pyrroline-5-carboxylate dehydrogenase: 107415857.
* L-Arginine => N(omega)-Hydroxyarginine. L-Arginine + Oxygen + NADPH + H+ <=> N(omega)-Hydroxyarginine + NADP+ + H2O (R00558, EC 1.14.13.39). Catalysed by nitric oxide-associated protein 1, plant: 107408397.
* N(omega)-Hydroxyarginine => Nitric oxide. NADPH + 2 N(omega)-Hydroxyarginine + 2 Oxygen + H+ <=> NADP+ + 2 Nitric oxide + 2 L-Citrulline + 2 H2O (R00111, EC 1.14.13.39). Catalysed by nitric oxide-associated protein 1, plant: 107408397.
* 4-Guanidinobutanamide => 4-Guanidinobutanoate. 4-Guanidinobutanamide + H2O <=> 4-Guanidinobutanoate + Ammonia (R03180, EC 3.5.1.4). Catalysed by amidase: 107412034, 107427546, 107427553, 107427554, 107427566, 107427571, 107427572, 107427584, 107427585, 125419833, 125424341.
* Agmatine => N-Carbamoylputrescine. Agmatine + H2O <=> N-Carbamoylputrescine + Ammonia (R01416, EC 3.5.3.12). Catalysed by agmatine deiminase: 107418914.
* N-Carbamoylputrescine => Putrescine. N-Carbamoylputrescine + H2O <=> Putrescine + CO2 + Ammonia (R01152, EC 3.5.1.53). Catalysed by N-carbamoylputrescine amidase: 107409781.
* 4-Aminobutyraldehyde => 4-Aminobutanoate. 4-Aminobutyraldehyde + NADP+ + H2O <=> 4-Aminobutanoate + NADPH + H+ (R01986, EC 1.2.1.3). Catalysed by aldehyde dehydrogenase (NAD+): 107405734, 107412581, 107418949, 107425367, 107428629, 125421093, 132803832; aldehyde dehydrogenase family 7 member A1: 107423905.
* 4-Aminobutyraldehyde => 4-Aminobutanoate. 4-Aminobutyraldehyde + NAD+ + H2O <=> 4-Aminobutanoate + NADH + H+ (R02549, EC 1.2.1.3). Catalysed by aldehyde dehydrogenase (NAD+): 107405734, 107412581, 107418949, 107425367, 107428629, 125421093, 132803832; aldehyde dehydrogenase family 7 member A1: 107423905.
* Spermidine => 4-Aminobutyraldehyde. Spermidine + Oxygen + H2O <=> 1,3-Diaminopropane + 4-Aminobutyraldehyde + Hydrogen peroxide (R01914, EC 1.5.3.14). Catalysed by polyamine oxidase: 107435113.
* Spermine => Spermidine. Spermine + Oxygen + H2O <=> Spermidine + 3-Aminopropanal + Hydrogen peroxide (R09076, EC 1.5.3.16, 1.5.3.17). Catalysed by spermine oxidase: 107423979; polyamine oxidase: 107435113; polyamine oxidase: 107416625.
* Spermidine => Putrescine. Spermidine + Oxygen + H2O <=> Putrescine + 3-Aminopropanal + Hydrogen peroxide (R09077, EC 1.5.3.17). Catalysed by polyamine oxidase: 107416625.
* L-Glutamate 5-semialdehyde => L-Glutamate. L-Glutamate 5-semialdehyde + NAD+ + H2O <=> L-Glutamate + NADH + H+ (R00245, EC 1.2.1.88). Catalysed by 1-pyrroline-5-carboxylate dehydrogenase: 107415857.
* (S)-1-Pyrroline-5-carboxylate => L-Glutamate. (S)-1-Pyrroline-5-carboxylate + NAD+ + 2 H2O <=> L-Glutamate + NADH + H+ (R00707, EC 1.2.1.88). Catalysed by 1-pyrroline-5-carboxylate dehydrogenase: 107415857.
* L-Proline => Hydroxyproline. L-Proline + 2-Oxoglutarate + Oxygen <=> Hydroxyproline + Succinate + CO2 (R01252, EC 1.14.11.2). Catalysed by prolyl 4-hydroxylase: 107414501, 107415370, 107422165, 107422385, 107423310, 107424429, 107424959, 107427141.
* L-1-Pyrroline-3-hydroxy-5-carboxylate => Hydroxyproline. Hydroxyproline + NAD+ <=> L-1-Pyrroline-3-hydroxy-5-carboxylate + NADH + H+ (R03291, EC 1.5.1.2). Catalysed by pyrroline-5-carboxylate reductase: 107433769, 107433796.
* L-1-Pyrroline-3-hydroxy-5-carboxylate => Hydroxyproline. Hydroxyproline + NADP+ <=> L-1-Pyrroline-3-hydroxy-5-carboxylate + NADPH + H+ (R03293, EC 1.5.1.2). Catalysed by pyrroline-5-carboxylate reductase: 107433769, 107433796.
* L-4-Hydroxyglutamate semialdehyde => L-erythro-4-Hydroxyglutamate. L-erythro-4-Hydroxyglutamate + NADH + H+ <=> L-4-Hydroxyglutamate semialdehyde + NAD+ + H2O (R05051, EC 1.2.1.88). Catalysed by 1-pyrroline-5-carboxylate dehydrogenase: 107415857.
* L-erythro-4-Hydroxyglutamate => (4R)-4-Hydroxy-2-oxoglutarate. L-erythro-4-Hydroxyglutamate + 2-Oxoglutarate <=> (4R)-4-Hydroxy-2-oxoglutarate + L-Glutamate (R05052, EC 2.6.1.1). Catalysed by aspartate aminotransferase, chloroplastic: 107420360; aspartate aminotransferase, cytoplasmic: 107420693, 107420694; aspartate aminotransferase, mitochondrial: 107431017, 125421882.
* L-1-Pyrroline-3-hydroxy-5-carboxylate => L-erythro-4-Hydroxyglutamate. L-1-Pyrroline-3-hydroxy-5-carboxylate + NAD+ + 2 H2O <=> L-erythro-4-Hydroxyglutamate + NADH + H+ (R04444, EC 1.2.1.88). Catalysed by 1-pyrroline-5-carboxylate dehydrogenase: 107415857.
* L-1-Pyrroline-3-hydroxy-5-carboxylate => L-erythro-4-Hydroxyglutamate. L-1-Pyrroline-3-hydroxy-5-carboxylate + NADP+ + 2 H2O <=> L-erythro-4-Hydroxyglutamate + NADPH + H+ (R04445, EC 1.2.1.88). Catalysed by 1-pyrroline-5-carboxylate dehydrogenase: 107415857.
* 1-Pyrroline-2-carboxylate => L-Proline. L-Proline + NAD+ <=> 1-Pyrroline-2-carboxylate + NADH + H+ (R01246, EC 1.5.1.1). Catalysed by 1-piperideine-2-carboxylate/1-pyrroline-2-carboxylate reductase [NAD(P)H]: 107414759.
* 1-Pyrroline-2-carboxylate => L-Proline. L-Proline + NADP+ <=> 1-Pyrroline-2-carboxylate + NADPH + H+ (R01249, EC 1.5.1.1). Catalysed by 1-piperideine-2-carboxylate/1-pyrroline-2-carboxylate reductase [NAD(P)H]: 107414759.
* Peptide => L-Proline. Peptide + H2O <=> L-Proline + Peptide (R00135, EC 3.4.11.5). Catalysed by proline iminopeptidase: 107427477.

The pathway described above: Arginine and proline metabolism - Ziziphus jujuba (Chinese jujube)
KEGG pathway zju00330
Class: Metabolism > Amino acid metabolism

Modules complete in this genome:
* Polyamine biosynthesis, arginine => ornithine => putrescine (M00134)
* Proline biosynthesis, glutamate => proline (M00015)
* Proline degradation, proline => glutamate (M00970)
* Proline metabolism (M00972)
